Tryptophan metabolism - Puccinia triticina (wheat leaf rust)
KEGG pathway ptrc00380
Organism: Puccinia triticina (wheat leaf rust) (Eukaryotes > Fungi > Basidiomycetes > Pucciniomycetes)
Derived from the reference map by orthology, which does not show that the pathway is active here.
Class: Metabolism > Amino acid metabolism

[Tryptophan metabolism, tryptophan => kynurenine => 2-aminomuconate (module M00038, partly present)]
1. L-Tryptophan => L-Formylkynurenine. L-Tryptophan + Oxygen <=> L-Formylkynurenine (R00678, EC 1.13.11.52). Catalysed by indoleamine 2,3-dioxygenase: PtA15_16A61, PtA15_8A651.
2. L-Formylkynurenine => L-Kynurenine. Reaction R01959. No gene is listed for this step.
3. L-Kynurenine => 3-Hydroxy-L-kynurenine. L-Kynurenine + Oxygen + NADPH + H+ <=> 3-Hydroxy-L-kynurenine + NADP+ + H2O (R01960, EC 1.14.13.9). Catalysed by kynurenine 3-monooxygenase: PtA15_14A60.
4. 3-Hydroxy-L-kynurenine => 3-Hydroxyanthranilate. 3-Hydroxy-L-kynurenine + H2O <=> 3-Hydroxyanthranilate + L-Alanine (R02668, EC 3.7.1.3). Catalysed by kynureninase: PtA15_2A147.
5. 3-Hydroxyanthranilate => 2-Amino-3-carboxymuconate semialdehyde. 3-Hydroxyanthranilate + Oxygen <=> 2-Amino-3-carboxymuconate semialdehyde (R02665, EC 1.13.11.6). Catalysed by 3-hydroxyanthranilate 3,4-dioxygenase: PtA15_10A312.
6. 2-Amino-3-carboxymuconate semialdehyde => 2-Aminomuconate semialdehyde. Reaction R04323. No gene is listed for this step.
7. 2-Aminomuconate semialdehyde => 2-Aminomuconate. Reaction R03889. No gene is listed for this step.

[Further reactions]
3-Hydroxyanthranilate => Cinnavalininate. 2 3-Hydroxyanthranilate + 4 Oxygen <=> Cinnavalininate + 2 Superoxide + 2 Hydrogen peroxide + 2 H+ (R02670, EC 1.11.1.6). Catalysed by catalase: PtA15_11A310, PtA15_11A322, PtA15_8A550.
Indole-3-acetaldehyde => Indole-3-acetate. Indole-3-acetaldehyde + NAD+ + H2O <=> Indole-3-acetate + NADH + H+ (R02678, EC 1.2.1.3). Catalysed by aldehyde dehydrogenase (NAD+): PtA15_2A102, PtA15_2A104, PtA15_5A532; aldehyde dehydrogenase family 7 member A1: PtA15_1A415.
L-Tryptophan => Indolepyruvate. L-Tryptophan + 2-Oxoglutarate <=> Indolepyruvate + L-Glutamate (R00684, EC 2.6.1.27). Catalysed by tryptophan aminotransferase: PtA15_7A469.
L-Formylkynurenine => Formylanthranilate. L-Formylkynurenine + H2O <=> Formylanthranilate + L-Alanine (R03936, EC 3.7.1.3). Catalysed by kynureninase: PtA15_2A147.
L-Kynurenine => Anthranilate. L-Kynurenine + H2O <=> Anthranilate + L-Alanine (R00987, EC 3.7.1.3). Catalysed by kynureninase: PtA15_2A147.
L-Kynurenine => 4-(2-Aminophenyl)-2,4-dioxobutanoate. L-Kynurenine + 2-Oxoglutarate <=> 4-(2-Aminophenyl)-2,4-dioxobutanoate + L-Glutamate (R01956, EC 2.6.1.7). Catalysed by kynurenine aminotransferase: PtA15_11A364, PtA15_5A758.
3-Hydroxy-L-kynurenine => 4-(2-Amino-3-hydroxyphenyl)-2,4-dioxobutanoate. 3-Hydroxy-L-kynurenine + 2-Oxoglutarate <=> 4-(2-Amino-3-hydroxyphenyl)-2,4-dioxobutanoate + L-Glutamate (R04171, EC 2.6.1.7). Catalysed by kynurenine aminotransferase: PtA15_11A364, PtA15_5A758.
2-Oxoadipate => Glutaryl-CoA. 2-Oxoadipate + CoA + NAD+ <=> Glutaryl-CoA + CO2 + NADH + H+ (R01933, EC 1.2.1.-). Catalysed by dihydrolipoyl dehydrogenase: PtA15_14A428; 2-oxoglutarate dehydrogenase E2 component (dihydrolipoamide succinyltransferase): PtA15_11A354; 2-oxoadipate dehydrogenase E1 component: PtA15_14A160.
Glutaryl-CoA => Crotonoyl-CoA. Glutaryl-CoA + Electron-transferring flavoprotein <=> Crotonoyl-CoA + Reduced electron-transferring flavoprotein + CO2 (R02488, EC 1.3.8.6). Catalysed by glutaryl-CoA dehydrogenase: PtA15_4A282.
Crotonoyl-CoA => (S)-3-Hydroxybutanoyl-CoA. (S)-3-Hydroxybutanoyl-CoA <=> Crotonoyl-CoA + H2O (R03026, EC 4.2.1.17). Catalysed by enoyl-CoA hydratase: PtA15_7A633.
(S)-3-Hydroxybutanoyl-CoA => Acetoacetyl-CoA. (S)-3-Hydroxybutanoyl-CoA + NAD+ <=> Acetoacetyl-CoA + NADH + H+ (R01975, EC 1.1.1.35). Catalysed by 3-hydroxyacyl-CoA dehydrogenase: PtA15_9A50.
Acetoacetyl-CoA => Acetyl-CoA. 2 Acetyl-CoA <=> CoA + Acetoacetyl-CoA (R00238, EC 2.3.1.9). Catalysed by acetyl-CoA C-acetyltransferase: PtA15_18A17, PtA15_6A290, PtA15_9A12.
5-Hydroxy-L-tryptophan => 5-Hydroxyindolepyruvate. 5-Hydroxy-L-tryptophan + 2-Oxoglutarate <=> 5-Hydroxyindolepyruvate + L-Glutamate (R02700, EC 2.6.1.27). Catalysed by tryptophan aminotransferase: PtA15_7A469.
5-Hydroxy-L-tryptophan => 5-Hydroxy-N-formylkynurenine. 5-Hydroxy-L-tryptophan + Oxygen <=> 5-Hydroxy-N-formylkynurenine (R02702, EC 1.13.11.52). Catalysed by indoleamine 2,3-dioxygenase: PtA15_16A61, PtA15_8A651.
5-Hydroxyindoleacetaldehyde => 5-Hydroxyindoleacetate. 5-Hydroxyindoleacetaldehyde + NAD+ + H2O <=> 5-Hydroxyindoleacetate + H+ + NADH (R04903, EC 1.2.1.3). Catalysed by aldehyde dehydrogenase (NAD+): PtA15_2A102, PtA15_2A104, PtA15_5A532; aldehyde dehydrogenase family 7 member A1: PtA15_1A415.
Serotonin => Formyl-5-hydroxykynurenamine. Serotonin + Oxygen <=> Formyl-5-hydroxykynurenamine (R02909, EC 1.13.11.52). Catalysed by indoleamine 2,3-dioxygenase: PtA15_16A61, PtA15_8A651.
Melatonin => Formyl-N-acetyl-5-methoxykynurenamine. Melatonin + Oxygen <=> Formyl-N-acetyl-5-methoxykynurenamine (R03628, EC 1.13.11.52). Catalysed by indoleamine 2,3-dioxygenase: PtA15_16A61, PtA15_8A651.
